Putrescine biosynthesis via L-ornithine pathway in Medicago truncatula

Class: Amine and polyamine biosynthesis. Proteins placed by automatic annotation (unreviewed entries).

Sub-pathway: putrescine from L-ornithine
Step 1 of 1: ornithine decarboxylase (EC 4.1.1.17). Genes: MTR_3g114870 (G7J5X8), MTR_3g114890 (A0A072V4J1)
  L-ornithine + H(+) = putrescine + CO2 [RHEA:22964]
